EMBL GEMs Lactobacillus equi DSM 15833 JCM 10991: Transport, Inner Membrane
Organism: Lactobacillus equi DSM 15833 JCM 10991
47 reactions and 14 genes.
The model file names no subsystems; reactions are grouped by the subsystem or pathway that their identifiers have in BiGG, VMH, KEGG or MetaCyc, so a group may be only a fragment of its pathway.

1. 1,2 diacylglycerol transport via flipping (periplasm to cytoplasm, n-C16:1)
   1,2-Diacyl-sn-glycerol (dihexadec-9-enoyl, n-C16:1) [periplasm] -> 1,2-Diacyl-sn-glycerol (dihexadec-9-enoyl, n-C16:1) [cytosol]

2. 2-Acyl-sn-glycero-3-phosphoethanolamine (n-C14:1) transporter via facilitated diffusion (periplasm)
   2-Acyl-sn-glycero-3-phosphoethanolamine (n-C14:1) [periplasm] -> 2-Acyl-sn-glycero-3-phosphoethanolamine (n-C14:1) [cytosol]

3. 2DHGLCNkt tpp
   H+ [periplasm] + 2-Dehydro-D-gluconate [periplasm] -> H+ [cytosol] + 2-Dehydro-D-gluconate [cytosol]

4. 2-oxobutanoate transport out via proton symport (periplasm)
   2-Oxobutanoate [cytosol] + H+ [cytosol] -> H+ [periplasm] + 2-Oxobutanoate [periplasm]

5. 4 hydroxyphenylacetate transport in via proton symport periplasm
   H+ [periplasm] + 4-Hydroxyphenylacetate [periplasm] -> H+ [cytosol] + 4-Hydroxyphenylacetate [cytosol]
   Genes: WP_025021079.1

6. L-alanine transport in via proton symport (periplasm)
   L-Alanine [periplasm] + H+ [periplasm] -> L-Alanine [cytosol] + H+ [cytosol]
   Genes: WP_025021503.1

7. L-aspartate transport in via proton symport (periplasm)
   L-Aspartate [periplasm] + H+ [periplasm] -> L-Aspartate [cytosol] + H+ [cytosol]
   Genes: WP_023860207.1

8. Beta-alanine transport in via proton symport (periplasm)
   Beta-Alanine [periplasm] + H+ [periplasm] -> Beta-Alanine [cytosol] + H+ [cytosol]
   Genes: WP_025021503.1

9. Catechol transport via diffusion   periplasm
   Catechol [periplasm] <-> Catechol [cytosol]

10. Choline transport via proton symport (periplasm)
   Choline [periplasm] + H+ [periplasm] -> Choline [cytosol] + H+ [cytosol]
   Genes: WP_081781954.1

11. Copper transport via ABC system (periplasm), EC 3.6.3.4
   ATP [cytosol] + H2O [cytosol] + Cu2+ [periplasm] -> ADP [cytosol] + Cu2+ [cytosol] + H+ [cytosol] + Phosphate [cytosol]
   Genes: WP_025021342.1

12. D-alanine transport in via proton symport (periplasm)
   D-Alanine [periplasm] + H+ [periplasm] -> D-Alanine [cytosol] + H+ [cytosol]
   Genes: WP_025021503.1

13. D-arabinose transport via proton antiport (periplasm)
   H+ [periplasm] + D Arabinose [cytosol] -> H+ [cytosol] + D Arabinose [periplasm]
   Genes: WP_025020918.1

14. D-serine transport in via proton symport (periplasm)
   H+ [periplasm] + D-Serine [periplasm] -> H+ [cytosol] + D-Serine [cytosol]
   Genes: WP_025021503.1

15. Enterochelin transport2 via ABC system periplasm
   ATP [cytosol] + Enterochelin [cytosol] + H2O [cytosol] -> ADP [cytosol] + H+ [cytosol] + Phosphate [cytosol] + Enterochelin [periplasm]

16. Ferrioxamine E fe transport via ABC system periplasm
   ATP [cytosol] + H2O [cytosol] + Ferrioxamine-E-fe [periplasm] -> ADP [cytosol] + H+ [cytosol] + Phosphate [cytosol] + Ferrioxamine-E-fe [cytosol]

17. Ferrioxamine E facilitated transport periplasm
   Ferrioxamine-E [periplasm] <-> Ferrioxamine-E [cytosol]

18. Sn-glycerol-3-phosphoethanolamine transport via ABC system (periplasm)
   ATP [cytosol] + H2O [cytosol] + Sn-Glycero-3-phosphoethanolamine [periplasm] -> ADP [cytosol] + Sn-Glycero-3-phosphoethanolamine [cytosol] + H+ [cytosol] + Phosphate [cytosol]

19. Sn-glycerol-3-phosphoglycerol transport via ABC system (periplasm)
   ATP [cytosol] + H2O [cytosol] + Glycerophosphoglycerol [periplasm] -> ADP [cytosol] + Glycerophosphoglycerol [cytosol] + H+ [cytosol] + Phosphate [cytosol]

20. D-glucosamine transport via PEP:Pyr PTS (periplasm)
   Phosphoenolpyruvate [cytosol] + D-Glucosamine [periplasm] -> D-Glucosamine 6-phosphate [cytosol] + Pyruvate [cytosol]

21. D-gluconate transport via proton symport, reversible (periplasm)
   D-Gluconate [periplasm] + H+ [periplasm] <-> D-Gluconate [cytosol] + H+ [cytosol]
   Genes: WP_025021181.1

22. L-glutamate transport via proton symport, reversible (periplasm)
   L-Glutamate [periplasm] + H+ [periplasm] <-> L-Glutamate [cytosol] + H+ [cytosol]
   Genes: WP_023860207.1

23. Glycine transport in via proton symport (periplasm)
   Glycine [periplasm] + H+ [periplasm] -> Glycine [cytosol] + H+ [cytosol]
   Genes: WP_025021503.1 or WP_081781954.1

24. H2O transport via diffusion (periplasm)
   H2O [periplasm] <-> H2O [cytosol]
   Genes: WP_025021156.1 (can also be spontaneous)

25. L-histidine reversible transport via proton symport (periplasm)
   H+ [periplasm] + L-Histidine [periplasm] <-> H+ [cytosol] + L-Histidine [cytosol]

26. Lactose transport via proton symport (periplasm)
   H+ [periplasm] + Lactose [periplasm] <-> H+ [cytosol] + Lactose [cytosol]
   Genes: WP_025021136.1

27. S-methylmethionine permease (periplasm)
   H+ [periplasm] + S-Methyl-L-methionine [periplasm] -> H+ [cytosol] + S-Methyl-L-methionine [cytosol]
   Genes: WP_025020426.1

28. Phosphatidate transport via ABC system (n-C12:0, periplasm)
   ATP [cytosol] + H2O [cytosol] + 1,2-didodecanoyl-sn-glycerol 3-phosphate [cytosol] -> ADP [cytosol] + H+ [cytosol] + Phosphate [cytosol] + 1,2-didodecanoyl-sn-glycerol 3-phosphate [periplasm]
   Genes: WP_025020517.1 or WP_035188781.1

29. Phosphatidate transport via ABC system (n-C14:0, periplasm)
   ATP [cytosol] + H2O [cytosol] + 1,2-ditetradecanoyl-sn-glycerol 3-phosphate [cytosol] -> ADP [cytosol] + H+ [cytosol] + Phosphate [cytosol] + 1,2-ditetradecanoyl-sn-glycerol 3-phosphate [periplasm]
   Genes: WP_025020517.1 or WP_035188781.1

30. Phosphatidate transport via ABC system (n-C16:0, periplasm)
   ATP [cytosol] + H2O [cytosol] + 1,2-dihexadecanoyl-sn-glycerol 3-phosphate [cytosol] -> ADP [cytosol] + H+ [cytosol] + Phosphate [cytosol] + 1,2-dihexadecanoyl-sn-glycerol 3-phosphate [periplasm]
   Genes: WP_025020517.1 or WP_035188781.1

31. Phosphatidate transport via ABC system (n-C16:1, periplasm)
   ATP [cytosol] + H2O [cytosol] + 1,2-dihexadec-9-enoyl-sn-glycerol 3-phosphate [cytosol] -> ADP [cytosol] + H+ [cytosol] + Phosphate [cytosol] + 1,2-dihexadec-9-enoyl-sn-glycerol 3-phosphate [periplasm]
   Genes: WP_025020517.1 or WP_035188781.1

32. Phosphatidate transport via ABC system (n-C18:0, periplasm)
   ATP [cytosol] + H2O [cytosol] + 1,2-dioctadecanoyl-sn-glycerol 3-phosphate [cytosol] -> ADP [cytosol] + H+ [cytosol] + Phosphate [cytosol] + 1,2-dioctadecanoyl-sn-glycerol 3-phosphate [periplasm]
   Genes: WP_025020517.1 or WP_035188781.1

33. Phosphatidate transport via ABC system (n-C18:1, periplasm)
   ATP [cytosol] + H2O [cytosol] + 1,2-dioctadec-11-enoyl-sn-glycerol 3-phosphate [cytosol] -> ADP [cytosol] + H+ [cytosol] + Phosphate [cytosol] + 1,2-dioctadec-11-enoyl-sn-glycerol 3-phosphate [periplasm]
   Genes: WP_025020517.1 or WP_035188781.1

34. Phosphatidylethanolamine transport via ABC system (n-C12:0, periplasm)
   ATP [cytosol] + H2O [cytosol] + Phosphatidylethanolamine (didodecanoyl, n-C12:0) [cytosol] -> ADP [cytosol] + H+ [cytosol] + Phosphate [cytosol] + Phosphatidylethanolamine (didodecanoyl, n-C12:0) [periplasm]
   Genes: WP_025020517.1 or WP_035188781.1

35. Phosphatidylethanolamine transport via ABC system (n-C14:0, periplasm)
   ATP [cytosol] + H2O [cytosol] + Phosphatidylethanolamine (ditetradecanoyl, n-C14:0) [cytosol] -> ADP [cytosol] + H+ [cytosol] + Phosphate [cytosol] + Phosphatidylethanolamine (ditetradecanoyl, n-C14:0) [periplasm]
   Genes: WP_025020517.1 or WP_035188781.1

36. Phosphatidylethanolamine transport via ABC system (n-C14:1, periplasm)
   ATP [cytosol] + H2O [cytosol] + Phosphatidylethanolamine (ditetradec-7-enoyl, n-C14:1) [cytosol] -> ADP [cytosol] + H+ [cytosol] + Phosphate [cytosol] + Phosphatidylethanolamine (ditetradec-7-enoyl, n-C14:1) [periplasm]
   Genes: WP_025020517.1 or WP_035188781.1

37. Phosphatidylethanolamine transport via ABC system (n-C16:0, periplasm)
   ATP [cytosol] + H2O [cytosol] + Phosphatidylethanolamine (dihexadecanoyl, n-C16:0) [cytosol] -> ADP [cytosol] + H+ [cytosol] + Phosphate [cytosol] + Phosphatidylethanolamine (dihexadecanoyl, n-C16:0) [periplasm]
   Genes: WP_025020517.1 or WP_035188781.1

38. Phosphatidylethanolamine transport via ABC system (n-C18:0, periplasm)
   ATP [cytosol] + H2O [cytosol] + Phosphatidylethanolamine (dioctadecanoyl, n-C18:0) [cytosol] -> ADP [cytosol] + H+ [cytosol] + Phosphate [cytosol] + Phosphatidylethanolamine (dioctadecanoyl, n-C18:0) [periplasm]
   Genes: WP_025020517.1 or WP_035188781.1

39. Phosphatidylethanolamine transport via ABC system (n-C18:1, periplasm)
   ATP [cytosol] + H2O [cytosol] + Phosphatidylethanolamine (dioctadec-11-enoyl, n-C18:1) [cytosol] -> ADP [cytosol] + H+ [cytosol] + Phosphate [cytosol] + Phosphatidylethanolamine (dioctadec-11-enoyl, n-C18:1) [periplasm]
   Genes: WP_025020517.1 or WP_035188781.1

40. Phosphatidylglycerol transport via ABC system (n-C14:1, periplasm)
   ATP [cytosol] + H2O [cytosol] + Phosphatidylglycerol (ditetradec-7-enoyl, n-C14:1) [cytosol] -> ADP [cytosol] + H+ [cytosol] + Phosphate [cytosol] + Phosphatidylglycerol (ditetradec-7-enoyl, n-C14:1) [periplasm]
   Genes: WP_025020517.1 or WP_035188781.1

41. Salmochelin S4 transport via ABC system periplasm
   ATP [cytosol] + H2O [cytosol] + Salmochelin-S4 [cytosol] -> ADP [cytosol] + H+ [cytosol] + Phosphate [cytosol] + Salmochelin-S4 [periplasm]

42. Salmochelin SX facilitated transport periplasm
   Salmochelin-SX [periplasm] <-> Salmochelin-SX [cytosol]

43. L-tryptophan reversible transport via proton symport (periplasm)
   H+ [periplasm] + L-Tryptophan [periplasm] <-> H+ [cytosol] + L-Tryptophan [cytosol]

44. Glutathione export via ABC system (cytoplasm to periplasm)
   ATP [cytosol] + Reduced glutathione [cytosol] + H2O [cytosol] -> ADP [cytosol] + H+ [cytosol] + Phosphate [cytosol] + Reduced glutathione [periplasm]
   Genes: WP_025021390.1

45. Reduced glutathione via ABC system (periplasm)
   ATP [cytosol] + H2O [cytosol] + Reduced glutathione [periplasm] -> ADP [cytosol] + Reduced glutathione [cytosol] + H+ [cytosol] + Phosphate [cytosol]

46. Melibiose transport in via symport (periplasm)
   H+ [periplasm] + Melibiose [periplasm] -> H+ [cytosol] + Melibiose [cytosol]
   Genes: WP_025021267.1

47. Melibiose transport in via antiport (periplasm)
   Melibiose [cytosol] + H+ [periplasm] -> H+ [cytosol] + Melibiose [periplasm]

Genes: WP_025021079.1, WP_025021503.1, WP_023860207.1, WP_081781954.1, WP_025021342.1, WP_025020918.1, WP_025021181.1, WP_025021390.1, WP_025021156.1, WP_025021136.1, WP_025021267.1, WP_025020426.1, WP_025020517.1, WP_035188781.1